# Folate biosynthesis - Actinomyces capricornis
KEGG pathway acap00790
Organism: Actinomyces capricornis (Prokaryotes > Bacteria > Actinomycetota > Actinomyces)
Genes are placed on KEGG's reference pathway by orthology. The organism may not use every step.
Class: Metabolism > Metabolism of cofactors and vitamins

Tetrahydrofolate biosynthesis, GTP => THF (module M00126, partly present):
(1) GTP => Formamidopyrimidine nucleoside triphosphate. GTP + H2O <=> Formamidopyrimidine nucleoside triphosphate (R00428, EC 3.5.4.16). Catalysed by GTP cyclohydrolase IA: folE (MANAM107_15610).
(2) Formamidopyrimidine nucleoside triphosphate => 2,5-Diaminopyrimidine nucleoside triphosphate. Formamidopyrimidine nucleoside triphosphate + H2O <=> 2,5-Diaminopyrimidine nucleoside triphosphate + Formate (R05046, EC 3.5.4.16). Catalysed by GTP cyclohydrolase IA: folE.
(3) 2,5-Diaminopyrimidine nucleoside triphosphate <=> 2,5-Diamino-6-(5'-triphosphoryl-3',4'-trihydroxy-2'-oxopentyl)-amino-4-oxopyrimidine (R05048, EC 3.5.4.16). Catalysed by GTP cyclohydrolase IA: folE.
(4) 2,5-Diamino-6-(5'-triphosphoryl-3',4'-trihydroxy-2'-oxopentyl)-amino-4-oxopyrimidine => 7,8-Dihydroneopterin 3'-triphosphate. 7,8-Dihydroneopterin 3'-triphosphate + H2O <=> 2,5-Diamino-6-(5'-triphosphoryl-3',4'-trihydroxy-2'-oxopentyl)-amino-4-oxopyrimidine (R04639, EC 3.5.4.16). Catalysed by GTP cyclohydrolase IA: folE.
(5) 7,8-Dihydroneopterin 3'-triphosphate => Dihydroneopterin phosphate. Reaction R04638. No gene is listed for this step.
(6) Dihydroneopterin phosphate => 7,8-Dihydroneopterin. Reaction R04621. No gene is listed for this step.
(7) 7,8-Dihydroneopterin => 6-(Hydroxymethyl)-7,8-dihydropterin. Reaction R03504. No gene is listed for this step.
(8) 6-(Hydroxymethyl)-7,8-dihydropterin => 6-Hydroxymethyl-7,8-dihydropterin diphosphate. Reaction R03503. No gene is listed for this step.
(9) From the product of step 7: 6-(Hydroxymethyl)-7,8-dihydropterin => Dihydropteroate. 6-(Hydroxymethyl)-7,8-dihydropterin + 4-Aminobenzoate <=> Dihydropteroate + H2O (R03066, EC 2.5.1.15). Catalysed by dihydropteroate synthase: folP (MANAM107_15660).
(10) From the product of step 8: 6-Hydroxymethyl-7,8-dihydropterin diphosphate => Dihydropteroate. 6-Hydroxymethyl-7,8-dihydropterin diphosphate + 4-Aminobenzoate <=> Diphosphate + Dihydropteroate (R03067, EC 2.5.1.15). Catalysed by dihydropteroate synthase: folP.
(11) Dihydropteroate => Dihydrofolate. ATP + Dihydropteroate + L-Glutamate <=> ADP + Orthophosphate + Dihydrofolate (R02237, EC 6.3.2.12, 6.3.2.17). Catalysed by dihydrofolate synthase / folylpolyglutamate synthase: MANAM107_02260.
(12) Dihydrofolate <=> Tetrahydrofolate. Tetrahydrofolate + NAD+ <=> Dihydrofolate + NADH + H+ (R00936, EC 1.5.1.3). Catalysed by dihydrofolate reductase: MANAM107_18890. Alternatively: Tetrahydrofolate + NADP+ <=> Dihydrofolate + NADPH + H+ (R00939, EC 1.5.1.3). Catalysed by dihydrofolate reductase: MANAM107_18890.

Molybdenum cofactor biosynthesis, GTP => molybdenum cofactor (module M00880, partly present):
(1) GTP => (8S)-3',8-Cyclo-7,8-dihydroguanosine 5'-triphosphate. GTP + S-Adenosyl-L-methionine + Reduced acceptor <=> (8S)-3',8-Cyclo-7,8-dihydroguanosine 5'-triphosphate + 5'-Deoxyadenosine + L-Methionine + Acceptor (R09394, EC 4.1.99.22). Catalysed by GTP 3',8-cyclase: moaA (MANAM107_04380).
(2) (8S)-3',8-Cyclo-7,8-dihydroguanosine 5'-triphosphate => Precursor Z. (8S)-3',8-Cyclo-7,8-dihydroguanosine 5'-triphosphate + H2O <=> Precursor Z + Diphosphate (R11372, EC 4.6.1.17). Catalysed by cyclic pyranopterin monophosphate synthase: MANAM107_04420.
(3) Precursor Z => Molybdopterin. Precursor Z + 2 Thiocarboxy-[sulfur-carrier protein] <=> Molybdopterin + 2 Sulfur-carrier protein (R09395, EC 2.8.1.12). Catalysed by molybdopterin synthase catalytic subunit: MANAM107_04400.
(4) Molybdopterin => Adenylated molybdopterin. Reaction R09726. No gene is listed for this step.
(5) Adenylated molybdopterin => Molybdoenzyme molybdenum cofactor. Adenylated molybdopterin + Molybdate <=> Molybdoenzyme molybdenum cofactor + AMP + H2O (R09735, EC 2.10.1.1). Catalysed by molybdopterin molybdotransferase: MANAM107_04410, MANAM107_08190.

Further reactions:
Dihydrofolate <=> Folate. Dihydrofolate + NAD+ <=> Folate + NADH + H+ (R02235, EC 1.5.1.3). Catalysed by dihydrofolate reductase: MANAM107_18890.
Folate => Tetrahydrofolate. Tetrahydrofolate + 2 NAD+ <=> Folate + 2 NADH + 2 H+ (R00937, EC 1.5.1.3). Catalysed by dihydrofolate reductase: MANAM107_18890.
Tetrahydrofolate <=> THF-L-glutamate. ATP + Tetrahydrofolate + L-Glutamate <=> ADP + Orthophosphate + THF-L-glutamate (R00942, EC 6.3.2.17). Catalysed by dihydrofolate synthase / folylpolyglutamate synthase: MANAM107_02260.
Folate => Tetrahydrofolate. Tetrahydrofolate + 2 NADP+ <=> Folate + 2 NADPH + 2 H+ (R00940, EC 1.5.1.3). Catalysed by dihydrofolate reductase: MANAM107_18890.
Dihydrofolate <=> Folate. Dihydrofolate + NADP+ <=> Folate + NADPH + H+ (R02236, EC 1.5.1.3). Catalysed by dihydrofolate reductase: MANAM107_18890.
7,8-Dihydrobiopterin => Tetrahydrobiopterin. Tetrahydrobiopterin + NADP+ <=> 7,8-Dihydrobiopterin + NADPH + H+ (R11765, EC 1.5.1.3). Catalysed by dihydrofolate reductase: MANAM107_18890.
THF-polyglutamate <=> THF-polyglutamate. ATP + THF-polyglutamate(n) + L-Glutamate <=> ADP + Orthophosphate + THF-polyglutamate(n+1) (R04241, EC 6.3.2.17). Catalysed by dihydrofolate synthase / folylpolyglutamate synthase: MANAM107_02260.

Compounds on the reference map, across all species:
GTP; Tetrahydrofolate; 5-Phospho-alpha-D-ribose 1-diphosphate; 4-Hydroxybenzoate; Chorismate; Glycolaldehyde; Dihydrobiopterin; Tetrahydrobiopterin; Dihydrofolate; Folate; 4-Aminobenzoate; Sepiapterin; Dihydropteroate; 5,6,7,8-Tetrahydromethanopterin; 6-(Hydroxymethyl)-7,8-dihydropterin; 2,5-Diamino-6-(5-phospho-D-ribosylamino)pyrimidin-4(3H)-one; Pyrimidodiazepine; 7,8-Dihydrobiopterin; THF-polyglutamate; 6-Pyruvoyltetrahydropterin; 6-Lactoyl-5,6,7,8-tetrahydropterin; 6-Hydroxymethyl-7,8-dihydropterin diphosphate; 7,8-Dihydroneopterin; 7,8-Dihydroneopterin 3'-triphosphate; Formamidopyrimidine nucleoside triphosphate; 2,5-Diaminopyrimidine nucleoside triphosphate; Molybdopterin; Dihydroneopterin phosphate; Neopterin; 7,8-Dihydromethanopterin; 2,5-Diamino-6-(5'-triphosphoryl-3',4'-trihydroxy-2'-oxopentyl)-amino-4-oxopyrimidine; Biopterin; THF-L-glutamate; 4-Amino-4-deoxychorismate; 4a-Hydroxytetrahydrobiopterin; 7-Cyano-7-carbaguanine; 7-Aminomethyl-7-carbaguanine; Molybdoenzyme molybdenum cofactor; Precursor Z; Tetrahydrosarcinapterin; Adenylated molybdopterin; Guanylyl molybdenum cofactor; 6-Carboxy-5,6,7,8-tetrahydropterin; 7-Carboxy-7-carbaguanine; L-threo-Tetrahydrobiopterin; 4-(beta-D-Ribofuranosyl)aniline 5'-phosphate; N-[(7,8-Dihydropterin-6-yl)methyl]-4-(beta-D-ribofuranosyl)aniline 5'-phosphate; 7,8-Dihydroneopterin 2'-phosphate; 7,8-Dihydroneopterin 2',3'-cyclic phosphate; 5,6,7,8-Tetrahydromonapterin; 7,8-Dihydromonapterin; 7,8-Dihydroxanthopterin; 7,8-Dihydromonapterin 3'-triphosphate; 4-(beta-D-Ribofuranosyl)phenol 5'-phosphate; (8S)-3',8-Cyclo-7,8-dihydroguanosine 5'-triphosphate; Cytidylyl molybdenum cofactor; Thio-molybdenum cofactor; 6-(1'-Hydroxy-2'-oxopropyl)-tetrahydropterin

Related pathways:
Purine metabolism; Phenylalanine, tyrosine and tryptophan biosynthesis; One carbon pool by folate; Methane metabolism
